Cyanate degradation

Organism: Daucus carota
Source: Plant Reactome R-DCA-1119586; GO: cyanate catabolic process (GO:0009440)

Inferred computationally, by protein orthology, from the curated rice pathway; names of forms and residue numbers follow that pathway's proteins.

Parent pathway: Inorganic nutrients metabolism

Steps:

1. carbonic anhydrase
Equation: CO2 + H2O => HCO3-
Location: cytosol
Catalyst: carbonate dehydratase, carbonate dehydratase activity (EC 4.2.1.1)
Where:
  HCO3- = hydrogencarbonate
  carbonate dehydratase = any of Homologues of bifunctional monodehydroascorbate reductase and carbonic anhydrasenectarin-3 precursor (LOC_OS02G33030), Homologues of bifunctional monodehydroascorbate reductase and carbonic anhydrasenectarin-3 precursor (LOC_OS08G32750), Homologues of bifunctional monodehydroascorbate reductase and carbonic anhydrasenectarin-3 precursor (LOC_OS08G36630), Homologues of carbonic anhydrase (LOC_OS01G45274), LOC108224865
  Homologues of bifunctional monodehydroascorbate reductase and carbonic anhydrasenectarin-3 precursor (LOC_OS02G33030) = any of LOC108208561, LOC108217454
  Homologues of bifunctional monodehydroascorbate reductase and carbonic anhydrasenectarin-3 precursor (LOC_OS08G32750) = any of LOC108211968, LOC108213544, LOC108213717
  Homologues of bifunctional monodehydroascorbate reductase and carbonic anhydrasenectarin-3 precursor (LOC_OS08G36630) = any of DCAR_020807, LOC108211968, LOC108213544, LOC108213717
  Homologues of carbonic anhydrase (LOC_OS01G45274) = any of LOC108199586, LOC108196909, LOC108192923, LOC108203178

Genes (11): DCAR_020807, LOC108192923, LOC108196909, LOC108199586, LOC108203178, LOC108208561, LOC108211968, LOC108213544, LOC108213717, LOC108217454, LOC108224865